D-glycero-D-manno-heptose 7-phosphate biosynthesis in Terriglobus roseus

Class: Carbohydrate biosynthesis. Proteins placed by automatic annotation (unreviewed entries).

Sub-pathway: D-glycero-alpha-D-manno-heptose 7-phosphate and D-glycero-beta-D-manno-heptose 7-phosphate from sedoheptulose 7-phosphate
Step 1 of 1: D-sedoheptulose-7-phosphate isomerase (EC 5.3.1.28). Genes: gmhA (SAMN05444167_1924, A0A1G7JRN8)
  2 D-sedoheptulose 7-phosphate = D-glycero-alpha-D-manno-heptose 7-phosphate + D-glycero-beta-D-manno-heptose 7-phosphate [RHEA:27489]
